MapMan bin: RNA processing > organelle machinery > RNA modification > C-to-U RNA editing > PPR-type RNA editing factor activities > RNA editing factor (MEF19)
Species: Arabidopsis thaliana
Database: MapMan bin assignment (MapMan store resource 532)
Identifier: 16.6.2.2.4.14
Parent bin: RNA processing > organelle machinery > RNA modification > C-to-U RNA editing > PPR-type RNA editing factor activities

Genes assigned to this bin (1):
- MEF19 (mitochondrial editing factor 19)
